Organism: Parahoeflea olei. Proteins placed by automatic annotation (unreviewed entries).

Sub-pathway: UDP from UMP (UMPK route)
Step 1 of 1: UMP kinase (EC 2.7.4.22). Genes: pyrH (AWJ14_16700, A0A1C1YSS9)
  UMP + ATP = UDP + ADP [RHEA:24400]

Sub-pathway: CTP from UDP
Step 2 of 2: CTP synthase (glutamine hydrolyzing) (EC 6.3.4.2). Genes: pyrG (AWJ14_16580, A0A1C1YT84)
  UTP + L-glutamine + ATP + H2O = CTP + L-glutamate + ADP + phosphate + 2 H(+) [RHEA:26426]
  UTP + NH4(+) + ATP = CTP + ADP + phosphate + 2 H(+) [RHEA:16597]
  L-glutamine + H2O = L-glutamate + NH4(+) [RHEA:15889]

Pathway: CTP biosynthesis via de novo pathway (pyrimidine metabolism) in Parahoeflea olei.
